EMBL GEMs Clostridium gasigenes DSM 12272: Nitrogen metabolism
Organism: Clostridium gasigenes DSM 12272
11 reactions and 8 genes.
The model file names no subsystems; reactions are grouped by the subsystem or pathway that their identifiers have in BiGG, VMH, KEGG or MetaCyc, so a group may be only a fragment of its pathway.

1. Agmatine deaminase, EC 3.5.3.12
   Agmatine + H2O -> H+ + Ammonium + N-Carbamoylputrescine  (cytosol)

2. N-carbamoylputrescine amidohydrolase
   2 H+ + 2 H2O + N-Carbamoylputrescine -> Bicarbonate + Ammonium + Putrescine  (cytosol)
   Genes: WP_089967075.1

3. Allantoinase, EC 3.5.2.5
   Allantoin + H2O -> Allantoate + H+  (cytosol)
   Genes: WP_089969191.1 or WP_089972776.1

4. Carbamate kinase, EC 2.7.2.2
   ATP + CO2 + Ammonium <-> ADP + Carbamoyl phosphate + 2 H+  (cytosol)
   Genes: WP_089966236.1

5. Nitrate reductase (Ubiquinol-8)
   Ubiquinol-8 [cytosol] + Nitrate [periplasm] -> Ubiquinone-8 [cytosol] + H2O [periplasm] + Nitrite [periplasm]

6. Nitrite Reductase (Menaquinole-8, periplasm)
   3 Menaquinol 8 [cytosol] + 2 H+ [periplasm] + Nitrite [periplasm] -> 3 Menaquinone 8 [cytosol] + 2 H2O [periplasm] + Ammonium [periplasm]

7. Nitric oxide dioxygenase, EC 1.14.12.17
   NADH + 2 Nitric oxide + 2 O2 -> H+ + NAD+ + 2 Nitrate  (cytosol)
   Genes: WP_089968193.1

8. Nitric oxide dioxygenase, EC 1.14.12.17
   NADPH + 2 Nitric oxide + 2 O2 -> H+ + NADP+ + 2 Nitrate  (cytosol)
   Genes: WP_089968193.1

9. Nitric oxide reductase (rubredoxin)
   2 H+ + 2 Nitric oxide + 2 Rubredoxin reduced -> H2O + Nitrous oxide + 2 Rubredoxin oxidized  (cytosol)
   Genes: J1C67_RS08450 [WP_089966940_1] and WP_089967520.1

10. Nitrous oxide reductase (nadh), EC 1.7.99.6
   H+ + Nitrous oxide + NADH -> H2O + NAD+ + Nitrogen  (cytosol)
   Genes: WP_089971111.1

11. Ureidoglycolate hydrolase, EC 3.5.3.19
   2 H+ + H2O + (-)-Ureidoglycolate -> CO2 + Glyoxylate + 2 Ammonium  (cytosol)